S-adenosyl-L-methionine biosynthesis

Organism: Zea mays Oh43
Source: MaizeGDB_E2P2_Oh43 E2P2 pathway table (computationally predicted pathway/genome database)

Reactions in order:
1. ATP + L-methionine + H2O => S-adenosyl-L-methionine + phosphate + diphosphate (EC 2.5.1.6; S-ADENMETSYN-RXN)
   enzyme: methionine adenosyltransferase, encoded by Zm00039ab132240, Zm00039ab339130, Zm00039ab347780, Zm00039ab362550, Zm00039ab426580

Genes (5): Zm00039ab132240, Zm00039ab339130, Zm00039ab347780, Zm00039ab362550, Zm00039ab426580

Identifier: SAM-PWY
Synonyms: S-adenosylmethionine biosynthesis
Pathway class: S-adenosyl-L-methionine Biosynthesis
Part of: L-methionine salvage cycle II (plants)
Linked pathways: L-methionine -> L-methionine biosynthesis I
Evidence in the reference record: experimental

Summary (from the reference record of this pathway):
The biosynthesis of S-adenosylmethionine (SAM), an important methyl donor, is from methionine. The condensation of methionine and ATP results in a positively charged and thus active sulfonium ion in SAM, and consequently the bounded methyl group can be easily transferred to methyl acceptors.
